Ubiquinone biosynthesis in Azospirillum oryzae

Class: Cofactor biosynthesis. Proteins placed by automatic annotation (unreviewed entries).

Member: 4-hydroxybenzoate polyprenyltransferase (EC 2.5.1.39). Genes: ubiA (HUE56_19960, A0A6N1AN55)
  all-trans-octaprenyl diphosphate + 4-hydroxybenzoate = 4-hydroxy-3-(all-trans-octaprenyl)benzoate + diphosphate [RHEA:27782]
Member: 2-methoxy-6-polyprenyl-1,4-benzoquinol methylase (EC 2.1.1.201); demethylmenaquinone methyltransferase (EC 2.1.1.163). Genes: ubiE (HUE56_09025, A0A6N1AME7)
  a 2-methoxy-6-(all-trans-polyprenyl)benzene-1,4-diol + S-adenosyl-L-methionine = a 5-methoxy-2-methyl-3-(all-trans-polyprenyl)benzene-1,4-diol + S-adenosyl-L-homocysteine + H(+) [RHEA:28286]
  a 2-demethylmenaquinol + S-adenosyl-L-methionine = a menaquinol + S-adenosyl-L-homocysteine + H(+) [RHEA:42640]
Member: 3-demethylubiquinol 3-O-methyltransferase (EC 2.1.1.64); 2-polyprenyl-6-hydroxyphenol methylase (EC 2.1.1.222). Genes: ubiG (HUE56_09830, A0A6N1ANC6)
  a 3-demethylubiquinol + S-adenosyl-L-methionine = a ubiquinol + S-adenosyl-L-homocysteine + H(+) [RHEA:44380]
  a 3-(all-trans-polyprenyl)benzene-1,2-diol + S-adenosyl-L-methionine = a 2-methoxy-6-(all-trans-polyprenyl)phenol + S-adenosyl-L-homocysteine + H(+) [RHEA:31411]
Member: 3-demethoxyubiquinol 3-hydroxylase (EC 1.14.99.60). Genes: coq7 (HUE56_11980, A0A6N1AHH0)
  a 5-methoxy-2-methyl-3-(all-trans-polyprenyl)benzene-1,4-diol + AH2 + O2 = a 3-demethylubiquinol + A + H2O [RHEA:50908]
Other members. Genes: HUE56_04170 (A0A6N1ADH1), ubiB (HUE56_09030, A0A6N1ANU1)
